Propanoyl-CoA degradation in Bacteroides intestinalis

Class: Metabolic intermediate metabolism. Proteins placed by automatic annotation (unreviewed entries).

Sub-pathway: succinyl-CoA from propanoyl-CoA
Step 3 of 3: methylmalonyl-CoA mutase (EC 5.4.99.2). Genes: mutA (EAJ06_06530, A0A3E4I5M0)
  (R)-methylmalonyl-CoA = succinyl-CoA [RHEA:22888]
